One carbon pool by folate - Oceanobacillus iheyensis
KEGG pathway oih00670
Organism: Oceanobacillus iheyensis (Prokaryotes > Bacteria > Bacilli > Oceanobacillus)
Genes are placed on KEGG's reference pathway by orthology. The organism may not use every step.
Class: Metabolism > Metabolism of cofactors and vitamins

[C1-unit interconversion, prokaryotes (module M00140, partly present)]
1. Tetrahydrofolate <=> 5,10-Methylenetetrahydrofolate. 5,10-Methylenetetrahydrofolate + Glycine + H2O <=> Tetrahydrofolate + L-Serine (R00945, EC 2.1.2.1). Catalysed by glycine hydroxymethyltransferase: glyA (OB2985).
2. 5,10-Methylenetetrahydrofolate <=> 5,10-Methenyltetrahydrofolate. 5,10-Methylenetetrahydrofolate + NADP+ <=> 5,10-Methenyltetrahydrofolate + NADPH (R01220, EC 1.5.1.5). Catalysed by methylenetetrahydrofolate dehydrogenase (NADP+) / methenyltetrahydrofolate cyclohydrolase: folD (OB1880).
3. 5,10-Methenyltetrahydrofolate <=> 10-Formyltetrahydrofolate. 5,10-Methenyltetrahydrofolate + H2O <=> 10-Formyltetrahydrofolate + H+ (R01655, EC 3.5.4.9). Catalysed by methylenetetrahydrofolate dehydrogenase (NADP+) / methenyltetrahydrofolate cyclohydrolase: folD.
4. 10-Formyltetrahydrofolate <=> Tetrahydrofolate. Reaction R00943. No gene is listed for this step.

[Further reactions]
* Tetrahydrofolate <=> 5,10-Methylenetetrahydrofolate. [Protein]-S8-aminomethyldihydrolipoyllysine + Tetrahydrofolate <=> Dihydrolipoylprotein + 5,10-Methylenetetrahydrofolate + Ammonia (R04125, EC 2.1.2.10). Catalysed by glycine cleavage system T protein (aminomethyltransferase): OB1904.
* 5,10-Methylenetetrahydrofolate <=> Dihydrofolate. dUMP + 5,10-Methylenetetrahydrofolate <=> Dihydrofolate + dTMP (R02101, EC 2.1.1.45). Catalysed by thymidylate synthase: OB1740.
* Dihydrofolate <=> Tetrahydrofolate. Tetrahydrofolate + NAD+ <=> Dihydrofolate + NADH + H+ (R00936, EC 1.5.1.3). Catalysed by dihydrofolate reductase: dfrA (OB1739).
* Dihydrofolate <=> Tetrahydrofolate. Tetrahydrofolate + NADP+ <=> Dihydrofolate + NADPH + H+ (R00939, EC 1.5.1.3). Catalysed by dihydrofolate reductase: dfrA.
* 5,10-Methenyltetrahydrofolate => Folinic acid. Folinic acid <=> 5,10-Methenyltetrahydrofolate + H2O (R02300, EC 2.1.2.10). Catalysed by glycine cleavage system T protein (aminomethyltransferase): OB1904.
* Folinic acid => 5,10-Methenyltetrahydrofolate. ATP + Folinic acid + H+ <=> ADP + Orthophosphate + 5,10-Methenyltetrahydrofolate (R02301, EC 6.3.3.2). Catalysed by 5-formyltetrahydrofolate cyclo-ligase: OB1924.
* 5,10-Methenyltetrahydrofolate => Tetrahydrofolate. 5'-Phosphoribosylglycinamide + 5,10-Methenyltetrahydrofolate + H2O <=> 5'-Phosphoribosyl-N-formylglycinamide + Tetrahydrofolate (R04326, EC 2.1.2.2). Catalysed by phosphoribosylglycinamide formyltransferase 1: OB0748.
* 10-Formyltetrahydrofolate => Tetrahydrofolate. 10-Formyltetrahydrofolate + H2O <=> Formate + Tetrahydrofolate (R00944, EC 3.5.1.10). Catalysed by formyltetrahydrofolate deformylase: OB2693.
* 10-Formyltetrahydrofolate => Tetrahydrofolate. L-Methionyl-tRNA + 10-Formyltetrahydrofolate <=> Tetrahydrofolate + N-Formylmethionyl-tRNA (R03940, EC 2.1.2.9). Catalysed by methionyl-tRNA formyltransferase: fmt (OB1506).
* 10-Formyltetrahydrofolate <=> Tetrahydrofolate. 10-Formyltetrahydrofolate + 5'-Phosphoribosylglycinamide <=> Tetrahydrofolate + 5'-Phosphoribosyl-N-formylglycinamide (R04325, EC 2.1.2.2). Catalysed by phosphoribosylglycinamide formyltransferase 1: OB0748.
* 10-Formyltetrahydrofolate <=> Tetrahydrofolate. 10-Formyltetrahydrofolate + 1-(5'-Phosphoribosyl)-5-amino-4-imidazolecarboxamide <=> Tetrahydrofolate + 1-(5'-Phosphoribosyl)-5-formamido-4-imidazolecarboxamide (R04560, EC 2.1.2.3). Catalysed by phosphoribosylaminoimidazolecarboxamide formyltransferase / IMP cyclohydrolase: purH (OB0749).
* Folate => Tetrahydrofolate. Tetrahydrofolate + 2 NAD+ <=> Folate + 2 NADH + 2 H+ (R00937, EC 1.5.1.3). Catalysed by dihydrofolate reductase: dfrA.
* Folate => Tetrahydrofolate. Tetrahydrofolate + 2 NADP+ <=> Folate + 2 NADPH + 2 H+ (R00940, EC 1.5.1.3). Catalysed by dihydrofolate reductase: dfrA.
* Folate <=> Dihydrofolate. Dihydrofolate + NAD+ <=> Folate + NADH + H+ (R02235, EC 1.5.1.3). Catalysed by dihydrofolate reductase: dfrA.
* Folate <=> Dihydrofolate. Dihydrofolate + NADP+ <=> Folate + NADPH + H+ (R02236, EC 1.5.1.3). Catalysed by dihydrofolate reductase: dfrA.

[Modules complete in this genome]
* Tetrahydrofolate biosynthesis, GTP => THF (M00126)
* Glycine cleavage system (M00621)
